A KEGG organism pathway
Organism: Pogonomyrmex barbatus (red harvester ant) (Eukaryotes > Animals > Insects > Hymenoptera)
Genes are placed on KEGG's reference pathway by orthology. The organism may not use every step.

[Reactions]
- Retinoate => all-trans-Retinoyl-beta-glucuronide. Retinoate + UDP-glucuronate <=> all-trans-Retinoyl-beta-glucuronide + UDP (R02902, EC 2.4.1.17). Catalysed by glucuronosyltransferase: 105422146, Ugt50B3 (105424020), 105428020, 105430251, 105431763, 105432303, 105432415, 105432634, 105432636.
- 11-cis-Retinol => 11-cis-Retinyl palmitate. Palmitoyl-CoA + 11-cis-Retinol <=> CoA + 11-cis-Retinyl palmitate (R08381, EC 2.3.1.76). Catalysed by diacylglycerol O-acyltransferase 1: mdy (105422883).
- 9-cis-Retinol <=> 9-cis-Retinal. 9-cis-Retinol + NADP+ <=> 9-cis-Retinal + NADPH + H+ (R08383, EC 1.1.1.-). Catalysed by dehydrogenase/reductase SDR family member 4: Dhrs4 (105430502); retinol dehydrogenase 12: 105422088, 105428632, 105428633, 105431710.
- Retinol <=> Retinal. Retinol + NAD+ <=> Retinal + NADH + H+ (R02124, EC 1.1.1.1, 1.1.1.105). Catalysed by S-(hydroxymethyl)glutathione dehydrogenase / alcohol dehydrogenase: Fdh (105422074); all-trans-retinol dehydrogenase (NAD+): firl (105424352), 105429593, 105429594, 105429595, 105431294, 105431295.
- Retinol => Retinyl ester. Acyl-CoA + Retinol <=> CoA + Retinyl ester (R02366, EC 2.3.1.76). Catalysed by diacylglycerol O-acyltransferase 1: mdy.
- Retinol <=> Retinyl palmitate. Palmitoyl-CoA + Retinol <=> CoA + Retinyl palmitate (R02367, EC 2.3.1.76). Catalysed by diacylglycerol O-acyltransferase 1: mdy.
- Retinol <=> Retinal. Retinol + NADP+ <=> Retinal + NADPH + H+ (R08379, EC 1.1.1.300). Catalysed by dehydrogenase/reductase SDR family member 4: Dhrs4; retinol dehydrogenase 12: 105422088, 105428632, 105428633, 105431710; retinol dehydrogenase 13: 105433064.

Name of this pathway: Retinol metabolism - Pogonomyrmex barbatus (red harvester ant)
KEGG pathway pbar00830
Class: Metabolism > Metabolism of cofactors and vitamins
